Tetrahydrofolate biosynthesis in Inconstantimicrobium porci

Class: Cofactor biosynthesis. Proteins placed by automatic annotation (unreviewed entries).

Sub-pathway: 5,6,7,8-tetrahydrofolate from 7,8-dihydrofolate
Step 1 of 1: dihydrofolate reductase (EC 1.5.1.3). Genes: FYJ33_12845 (A0A7X2N0Z5)
  (6S)-5,6,7,8-tetrahydrofolate + NADP(+) = 7,8-dihydrofolate + NADPH + H(+) [RHEA:15009]
